A KEGG organism pathway
Organism: Agelaius tricolor (tricolored blackbird) (Eukaryotes > Animals > Birds > Passeriformes)
Genes are placed on KEGG's reference pathway by orthology. The organism may not use every step.
Only part of this genome's gene assignments is listed here.

Reaction sequence 1:
Step 1: (Gal)2 (GlcA)1 (Xyl)1 (Ser)1 => (Gal)2 (GalNAc)1 (GlcA)1 (Xyl)1 (Ser)1. UDP-N-acetyl-D-galactosamine + G00157 <=> UDP + G00158 (R05929, EC 2.4.1.174). Catalysed by chondroitin sulfate N-acetylgalactosaminyltransferase 1/2: CSGALNACT1 (139592194), CSGALNACT2 (139595509).
Step 2: (Gal)2 (GalNAc)1 (GlcA)1 (Xyl)1 (Ser)1 => (Gal)2 (GalNAc)1 (GlcA)2 (Xyl)1 (Ser)1. UDP-D-glucuronate + G00158 <=> UDP + G00159 (R05931, EC 2.4.1.226). Catalysed by chondroitin polymerizing factor: CHPF (139593756); chondroitin polymerizing factor 2: CHPF2 (139605019); chondroitin sulfate synthase: CHSY3 (139588913), CHSY1 (139596743).
Step 3: (Gal)2 (GalNAc)1 (GlcA)2 (Xyl)1 (Ser)1 => (Gal)2 (GalNAc)2 (GlcA)2 (Xyl)1 (Ser)1. UDP-N-acetyl-D-galactosamine + G00159 <=> UDP + G00160 (R05932, EC 2.4.1.175). Catalysed by chondroitin polymerizing factor: CHPF; chondroitin sulfate synthase: CHSY3, CHSY1.

Reaction sequence 2 (genes listed for only part of it):
Step 1: [Protein]-L-serine => (Xyl)1 (Ser)1. UDP-D-xylose + [Protein]-L-serine <=> UDP + G00154 (R05925, EC 2.4.2.26). Catalysed by protein xylosyltransferase: XYLT1 (139598155), XYLT2 (139602643).
Step 2: (Xyl)1 (Ser)1 => (Gal)1 (Xyl)1 (Ser)1. UDP-D-galactose + G00154 <=> UDP + G00155 (R05926, EC 2.4.1.133). Catalysed by xylosylprotein 4-beta-galactosyltransferase: B4GALT7 (139597823).
Step 3: (Gal)1 (Xyl)1 (Ser)1 => (Gal)2 (Xyl)1 (Ser)1. UDP-D-galactose + G00155 <=> UDP + G00156 (R05927, EC 2.4.1.134). Catalysed by galactosylxylosylprotein 3-beta-galactosyltransferase: B3GALT6 (139600654).
Step 4: (Gal)2 (Xyl)1 (Ser)1 => (Gal)2 (GlcA)1 (Xyl)1 (Ser)1. Reaction R05928.

Further reactions:
Chondroitin <=> Dermatan (R04104, EC 5.1.3.19). Catalysed by chondroitin-glucuronate 5-epimerase: DSE (139595176), DSEL (139605195).

Other genes on the map:
CHST11 (139587933): chondroitin 4-sulfotransferase 11 [K01017; EC 2.8.2.5]
CHST3 (139595368): chondroitin 6-sulfotransferase 3 [K01020; EC 2.8.2.17]
UST (139592755): dermatan/chondrotin sulfate uronyl 2-O-sulfotransferase UST [K03193; EC 2.8.2.-]
CHST12 (139598055): chondroitin 4-sulfotransferase 12 [K04742; EC 2.8.2.5]
CHST7 (139585474): chondroitin 6-sulfotransferase 7 [K04743; EC 2.8.2.17]
CHST13 (139595872): chondroitin 4-sulfotransferase 13 [K07779; EC 2.8.2.5]
CHST14 (139590439): dermatan 4-sulfotransferase 1 [K08105; EC 2.8.2.35]
CHST15 (139599137): N-acetylgalactosamine 4-sulfate 6-O-sulfotransferase [K08106; EC 2.8.2.33]

Name of this pathway: Glycosaminoglycan biosynthesis - chondroitin sulfate / dermatan sulfate - Agelaius tricolor (tricolored blackbird)
KEGG pathway atrc00532
Class: Metabolism > Glycan biosynthesis and metabolism

Glycosaminoglycans (GAGs) are linear polysaccharide chains consisting of repeating disaccharide units and form proteglycans by covalently attaching to their core proteins. Chondroitin sulfate (CS) is a glycosaminoglycan with the disaccharide unit of beta-D-galactosamine (GalNAc) and beta-D-glucuronic acid (GlcA), and often modified with ester-linked sulfate at certain positions. Dermatan sulfate (DS) is a modified form of CS, in which a portion of D-glucuronate residues is epimerized to L-iduronates (IdoA). CS and DS are linked to serine residues in core proteins via a linkage tetrasaccharide formed by the transfer of xylose and three more residues. The assembly process of CS is initiated by transferring GalNAc residue to the linkage tetrasaccharide. The polymerization is catalyzed by bifunctional enzymes (chondroitin synthases) possessing both beta 1,3 glucuronosyltransferase and beta 1,4 N-acetylgalactosaminyltransferase activities. Chondroitin polymerization also requires the action of the chondroitin polymerizing factor. There are various O-sulfation patterns in CS and DS, where 4-O sulfation and 6-O sulfation of GalNAc and 2-O-sulfation of the uronic acids (GlcA / IdoA) are mainly found.

Modules complete in this genome:
Glycosaminoglycan biosynthesis, chondroitin sulfate backbone (M00058)
